# Phosphotransferase system (PTS) - Clostridioides difficile 630
KEGG pathway cdf02060
Organism: Clostridioides difficile 630 (Prokaryotes > Bacteria > Clostridia > Clostridioides)
Derived from the reference map by orthology, which does not show that the pathway is active here.
Class: Environmental Information Processing > Membrane transport

[Interactions and regulation (reference wiring, genes placed by orthology)]
  ptsI activates ptsH by phosphorylation.
  ptsH activates CD630_31030 [crr]/CD630_25120 [crr]/CD630_30270 [crr], CD630_30890 [nagE], the complex of CD630_25100 [malX]/CD630_30300 [malX]/CD630_13360 [malX] + CD630_31030 [crr]/CD630_25120 [crr]/CD630_30270 [crr], CD630_04690 [scrA], bglF1 group (bglF1, bglF5, bglF3, bglF2, bglF4, bglF, CD630_31270 [bglF]), the complex of licC group (licC, celB, CD630_01370 [celB], CD630_08620 [celB], CD630_30480 [celB], CD630_34430 [celB], CD630_30810 [celB]) + licB group (licB, celA, CD630_30490 [celA], CD630_34440 [celA], CD630_30820 [celA], CD630_01360 [celA], CD630_16020 [celA], CD630_08610 [celA]) + celC group (celC, licA, CD630_30800 [celC], CD630_01350 [celC], CD630_34450 [celC]), mtlF/mtlA, mngA, the complex of xynD/CD630_04940 [manZ] + xynC/CD630_04930 [manY] + xynA group (xynA, CD630_04910 [manXa], CD630_02840 [manXa], CD630_10740 [manXa], CD630_32780 [manXa]), the complex of CD630_24170 [srlE] + srlB/CD630_24140 [srlB] + srlA/CD630_24180 [srlA], the complex of CD630_00420 [gatB] group (CD630_00420 [gatB], CD630_10830 [gatB], CD630_23260 [gatB], CD630_22810 [gatB]) + CD630_23250 [gatC]/CD630_00430 [gatC]/CD630_22800 [gatC] + CD630_23270 [gatA]/CD630_00410 [gatA]/CD630_22820 [gatA], the complex of CD630_36290 [ulaA]/CD630_25530 [ulaA] + CD630_36300 [ulaB]/CD630_25550 [ulaB], the complex of CD630_02870 [dgaB] + CD630_02860 [dgaA] + CD630_02890 [dgaD] + CD630_02880 [dgaC], the complex of CD630_10780 [gfrD]/CD630_32760 [gfrD] + CD630_10770 [gfrC]/CD630_32770 [gfrC] + CD630_10760 [gfrB] and ptsG-BC by phosphorylation.
  CD630_31030 [crr]/CD630_25120 [crr]/CD630_30270 [crr] is linked to D-Glucose 6-phosphate (relation type not given).
  The complex of xynD/CD630_04940 [manZ] + xynC/CD630_04930 [manY] + xynA group is linked to D-Mannose 6-phosphate (relation type not given).
  ptsG-BC is linked to D-Glucose 6-phosphate (relation type not given).
  CD630_30890 [nagE] is linked to N-Acetyl-D-glucosamine 6-phosphate (relation type not given).
  The complex of CD630_25100 [malX]/CD630_30300 [malX]/CD630_13360 [malX] + CD630_31030 [crr]/CD630_25120 [crr]/CD630_30270 [crr] is linked to Maltose 6'-phosphate/D-Glucose 6-phosphate (relation type not given).
  The complex of CD630_10780 [gfrD]/CD630_32760 [gfrD] + CD630_10770 [gfrC]/CD630_32770 [gfrC] + CD630_10760 [gfrB] is linked to Fructoselysine 6-phosphate/Glucoselysine-6-phosphate (relation type not given).
  bglF1 group is linked to Arbutin 6-phosphate/Salicin 6-phosphate (relation type not given).
  CD630_04690 [scrA] is linked to Sucrose 6-phosphate (relation type not given).
  CD630_31030 [crr]/CD630_25120 [crr]/CD630_30270 [crr] is linked to Arbutin 6-phosphate/Salicin 6-phosphate/6-Phospho-beta-D-glucosyl-(1,4)-D-glucose (relation type not given).
  CD630_31030 [crr]/CD630_25120 [crr]/CD630_30270 [crr] is linked to N-Acetylmuramic acid 6-phosphate (relation type not given).
  CD630_31030 [crr]/CD630_25120 [crr]/CD630_30270 [crr] is linked to alpha,alpha'-Trehalose 6-phosphate (relation type not given).
  The complex of CD630_02870 [dgaB] + CD630_02860 [dgaA] + CD630_02890 [dgaD] + CD630_02880 [dgaC] is linked to D-Glucosaminate-6-phosphate (relation type not given).
  The complex of CD630_00420 [gatB] group + CD630_23250 [gatC]/CD630_00430 [gatC]/CD630_22800 [gatC] + CD630_23270 [gatA]/CD630_00410 [gatA]/CD630_22820 [gatA] is linked to Galactitol 1-phosphate (relation type not given).
  The complex of CD630_24170 [srlE] + srlB/CD630_24140 [srlB] + srlA/CD630_24180 [srlA] is linked to Sorbitol 6-phosphate (relation type not given).
  mngA is linked to 2-O-(6-Phospho-alpha-mannosyl)-D-glycerate (relation type not given).
  mtlF/mtlA is linked to D-Mannitol 1-phosphate (relation type not given).
  The complex of CD630_36290 [ulaA]/CD630_25530 [ulaA] + CD630_36300 [ulaB]/CD630_25550 [ulaB] is linked to L-Ascorbate 6-phosphate (relation type not given).
  The complex of licC group + licB group + celC group is linked to N,N'-Diacetylchitobiose 6'-phosphate/6-Phospho-beta-D-glucosyl-(1,4)-D-glucose (relation type not given).
  ptsH activates fruABC group (fruABC, CD630_30130 [fruA], CD630_25680 [fruA], CD630_31340 [fruA], CD630_30140 [fruAb], CD630_25670 [fruAb], CD630_30150 [fruB], CD630_25660 [fruB], CD630_02060 [fruB], CD630_24880 [fruB]) by phosphorylation.
  D-Glucose is linked to CD630_31030 [crr]/CD630_25120 [crr]/CD630_30270 [crr] (relation type not given).
  D-Mannose is linked to the complex of xynD/CD630_04940 [manZ] + xynC/CD630_04930 [manY] + xynA group (relation type not given).
  fruK is linked to beta-D-Fructose 1,6-bisphosphate (relation type not given).
  N-Acetyl-D-glucosamine is linked to CD630_30890 [nagE] (relation type not given).
  Maltose/D-Glucose is linked to the complex of CD630_25100 [malX]/CD630_30300 [malX]/CD630_13360 [malX] + CD630_31030 [crr]/CD630_25120 [crr]/CD630_30270 [crr] (relation type not given).
  D-Glucose/D-Glucoside is linked to ptsG-BC (relation type not given).
  Fructoselysine/Glucoselysine is linked to the complex of CD630_10780 [gfrD]/CD630_32760 [gfrD] + CD630_10770 [gfrC]/CD630_32770 [gfrC] + CD630_10760 [gfrB] (relation type not given).
  Sucrose is linked to CD630_04690 [scrA] (relation type not given).
  Arbutin/Salicin is linked to bglF1 group (relation type not given).
  Arbutin/Salicin/Cellobiose is linked to CD630_31030 [crr]/CD630_25120 [crr]/CD630_30270 [crr] (relation type not given).
  alpha,alpha-Trehalose is linked to CD630_31030 [crr]/CD630_25120 [crr]/CD630_30270 [crr] (relation type not given).
  N-Acetylmuramate is linked to CD630_31030 [crr]/CD630_25120 [crr]/CD630_30270 [crr] (relation type not given).
  D-Sorbitol is linked to the complex of CD630_24170 [srlE] + srlB/CD630_24140 [srlB] + srlA/CD630_24180 [srlA] (relation type not given).
  Galactitol is linked to the complex of CD630_00420 [gatB] group + CD630_23250 [gatC]/CD630_00430 [gatC]/CD630_22800 [gatC] + CD630_23270 [gatA]/CD630_00410 [gatA]/CD630_22820 [gatA] (relation type not given).
  2-Amino-2-deoxy-D-gluconate is linked to the complex of CD630_02870 [dgaB] + CD630_02860 [dgaA] + CD630_02890 [dgaD] + CD630_02880 [dgaC] (relation type not given).
  Mannitol is linked to mtlF/mtlA (relation type not given).
  2-O-(alpha-D-Mannosyl)-D-glycerate is linked to mngA (relation type not given).
  Ascorbate is linked to the complex of CD630_36290 [ulaA]/CD630_25530 [ulaA] + CD630_36300 [ulaB]/CD630_25550 [ulaB] (relation type not given).
  Cellobiose/Chitobiose is linked to the complex of licC group + licB group + celC group (relation type not given).

[Genes]
  ptsI (CD630_27550): PTS system, EI component [K08483; EC 2.7.3.9]
  ptsH (CD630_27560): PTS system, HPr protein [K02784]
  ptsG-BC (CD630_26670): PTS system, glucose-specific IIBC component [K20118; EC 2.7.1.199]
  CD630_31030: PTS system, glucose-like IIA component [K02777; EC 2.7.1.-]
  CD630_25120: PTS system, glucose-like IIA component [K02777; EC 2.7.1.-]
  CD630_30270: PTS system, glucose-like IIA component [K02777; EC 2.7.1.-]
  CD630_30890: PTS system, glucose-like IIBC component [K02804; EC 2.7.1.193]
  CD630_25100: PTS system, glucose-like IIBC component [K02791; EC 2.7.1.199, 2.7.1.208]
  CD630_30300: PTS system, glucose-like IIBC component [K02791; EC 2.7.1.199, 2.7.1.208]
  CD630_13360: PTS system, glucose-like IIBC component [K02791; EC 2.7.1.199, 2.7.1.208]
  CD630_04690: PTS system, sucrose-specific IIABC component [K02810; EC 2.7.1.211]
  bglF1 (CD630_08160): PTS system, beta-glucoside-specific IIABC component, bglF1 [K02757; EC 2.7.1.-]
  bglF5 (CD630_31370): PTS system, beta-glucoside-specific IIABC component, bglF5 [K02757; EC 2.7.1.-]
  bglF3 (CD630_31160): PTS system, beta-glucoside-specific IIABC component, bglF3 [K02757; EC 2.7.1.-]
  bglF2 (CD630_30970): PTS system, beta-glucoside-specific IIABC component, bglF2 [K02757; EC 2.7.1.-]
  bglF4 (CD630_31250): PTS system, beta-glucoside-specific IIABC component, bglF4 [K02757; EC 2.7.1.-]
  CD630_31270: PTS system, beta-glucoside-like IIBC component [K02757; EC 2.7.1.-]
  bglF (CD630_03880): PTS system, beta-glucoside-specific IIABC component [K02757; EC 2.7.1.-]
  CD630_30610: PTS system, alpha-glucoside-specific IIBC component [K02750; EC 2.7.1.208, 2.7.1.-]
  mtlF (CD630_23320): PTS system, mannitol-specific, EIIA component [K02798; EC 2.7.1.197]
  mtlA (CD630_23340): PTS system, mannitol-specific, IICB component [K02800; EC 2.7.1.197]
  mngA (CD630_30860): PTS system, 2-O-a-mannosyl-D-glycerate-specific IIABC component [K11200; EC 2.7.1.195]
  celC (CD630_28800): PTS system, cellobiose-specific IIA component [K02759; EC 2.7.1.196, 2.7.1.205]
  CD630_30800: PTS system, lactose/cellobiose-family IIA component [K02759; EC 2.7.1.196, 2.7.1.205]
  licA (CD630_36470): PTS system, lichenan-specific IIA component [K02759; EC 2.7.1.196, 2.7.1.205]
  CD630_01350: PTS system, lactose/cellobiose-family IIA component [K02759; EC 2.7.1.196, 2.7.1.205]
  CD630_34450: PTS system, lactose/cellobiose-family IIA component [K02759; EC 2.7.1.196, 2.7.1.205]
  licB (CD630_36480): PTS system, lichenan-specific IIB component [K02760; EC 2.7.1.196, 2.7.1.205]
  celA (CD630_28840): PTS system, cellobiose-specific IIB component [K02760; EC 2.7.1.196, 2.7.1.205]
  CD630_30490: PTS system, lactose/cellobiose-family IIB subunit [K02760; EC 2.7.1.196, 2.7.1.205]
  CD630_34440: PTS system, lactose/cellobiose-family IIB component [K02760; EC 2.7.1.196, 2.7.1.205]
  CD630_30820: PTS system, lactose/cellobiose-family IIB component [K02760; EC 2.7.1.196, 2.7.1.205]
  CD630_01360: PTS system, lactose/cellobiose-family IIB component [K02760; EC 2.7.1.196, 2.7.1.205]
  CD630_16020: PTS system, lactose/cellobiose-family IIB component [K02760; EC 2.7.1.196, 2.7.1.205]
  CD630_08610: PTS system, lactose/cellobiose-family IIB component [K02760; EC 2.7.1.196, 2.7.1.205]
  licC (CD630_36450): PTS system, lichenan-specific IIC component [K02761]
  CD630_01370: PTS system, lactose/cellobiose-family IIC component [K02761]
  CD630_08620: PTS system, lactose/cellobiose-family IIC membrane component [K02761]
  celB (CD630_28830): PTS system, cellobiose-specific IIC component [K02761]
  CD630_30480: PTS system, lactose/cellobiose-family IIC membrane component [K02761]
  CD630_34430: PTS system, lactose/cellobiose-family IIC component [K02761]
  CD630_30810: PTS system, lactose/cellobiose-family IIC component [K02761]
  CD630_04910: PTS system, mannose/fructose/sorbose IIA component [K02793; EC 2.7.1.191]
  CD630_02840: PTS system, mannose/fructose/sorbose IIA component [K02793; EC 2.7.1.191]
  CD630_10740: PTS system, mannose/fructose/sorbose IIA component [K02793; EC 2.7.1.191]
  CD630_32780: PTS system, mannose/fructose/sorbose IIA component [K02793; EC 2.7.1.191]
  xynA (CD630_30670): PTS system, xyloside-specific IIA component [K02793; EC 2.7.1.191]
  CD630_04930: PTS system, mannose/fructose/sorbose IIC component [K02795]
  xynC (CD630_30700): PTS system, xyloside-specific IIC component [K02795]
  CD630_04940: PTS system, mannose/fructose/sorbose IID component [K02796]
  xynD (CD630_30690): PTS system, xyloside-specific IID component [K02796]
  CD630_10760: PTS system, mannose/fructose/sorbose IIB component [K19507; EC 2.7.1.-]
  CD630_10770: PTS system, mannose/fructose/sorbose IIC component [K19508]
  CD630_32770: PTS system, mannose/fructose/sorbose IIC component [K19508]
  CD630_10780: PTS system, mannose/fructose/sorbose IID component [K19509]
  CD630_32760: PTS system, mannose/fructose/sorbose IID component [K19509]
  CD630_02860: PTS system, mannose/fructose/sorbose IIA component [K17464; EC 2.7.1.203]
  CD630_02870: PTS system, mannose/fructose/sorbose IIB component [K17465; EC 2.7.1.203]
  CD630_02880: PTS system, mannose/fructose/sorbose IIC component [K17466]
  CD630_02890: PTS system, mannose/fructose/sorbose IID component [K17467]
  CD630_24140: PTS system, Sorbitol-like IIA component (Glucitol) [K02781; EC 2.7.1.198]
  srlB (CD630_07670): PTS system, sorbitol-specific IIA component (Glucitol) [K02781; EC 2.7.1.198]
  CD630_24170: PTS system, Sorbitol-like IIB component (Glucitol) [K02782; EC 2.7.1.198]
  srlA (CD630_07640): PTS system, sorbitol-specific IIC component (Glucitol) [K02783]
  CD630_24180: PTS system, Sorbitol-like IIC component (Glucitol) [K02783]
  CD630_23270: PTS system, fructose/mannitol family IIA component [K02773; EC 2.7.1.200]
  CD630_00410: PTS system, galactitol-specific IIA component [K02773; EC 2.7.1.200]
  CD630_22820: PTS system, fructose/mannitol family IIA component [K02773; EC 2.7.1.200]
  CD630_00420: PTS system, galactitol-specific IIB component [K02774; EC 2.7.1.200]
  CD630_10830: PTS system, IIB component [K02774; EC 2.7.1.200]
  CD630_23260: PTS system, fructose/mannitol family IIB component [K02774; EC 2.7.1.200]
  CD630_22810: PTS system, fructose/mannitol family IIB component [K02774; EC 2.7.1.200]
  CD630_23250: PTS system, fructose/mannitol family IIC component [K02775]
  CD630_00430: PTS system, galactitol-specific IIC component [K02775]
  CD630_22800: PTS system, fructose/mannitol family IIC component [K02775]
  CD630_36300: PTS system, fructose/mannitol-family IIB component [K02822; EC 2.7.1.194]
  CD630_25550: PTS system, fructose/mannitol-family IIB component [K02822; EC 2.7.1.194]
  CD630_36290: PTS system, fructose/mannitol-family IIC component [K03475]
  CD630_25530: PTS system, fructose/mannitol family IIC component [K03475]
  CD630_30130: PTS system, mannose-specfic IIC component [K02770; EC 2.7.1.202]
  CD630_25680: PTS system, mannose-specfic IIC component [K02770; EC 2.7.1.202]
  CD630_31340: PTS system, fructose-like IIABC component [K02770; EC 2.7.1.202]
  fruABC (CD630_22690): PTS system, fructose-specific IIABC component [K02770; EC 2.7.1.202]
  CD630_30140: PTS system, mannose-specfic IIB component [K02769; EC 2.7.1.202]
  CD630_25670: PTS system, mannose-specfic IIB component [K02769; EC 2.7.1.202]
  CD630_30150: PTS system, mannose-specfic IIA component [K02768; EC 2.7.1.202]
  CD630_25660: PTS system, mannose-specfic IIA component [K02768; EC 2.7.1.202]
  CD630_02060: PTS system, fructose-like IIA component [K02768; EC 2.7.1.202]
  CD630_24880: PTS system, fructose-like IIA component [K02768; EC 2.7.1.202]
  fruK (CD630_22700): Fructose 1-phosphate kinase [K00882; EC 2.7.1.56]
